Organism: Klebsiella variicola 342, genome GCF_000019565.1 (Gammaproteobacteria); 3 of 3 orthologous groups of one pathway present.

- ThrB, Homoserine kinase (COG0083; EC 2.7.1.39): KPK_RS22540 (WP_012542912.1, 309 aa)
  L-homoserine + ATP = O-phospho-L-homoserine + ADP + H(+)
- SrkA, Homoserine kinase (COG2334; EC 2.7.1.39): KPK_RS11020 (WP_227500880.1, 351 aa), KPK_RS26190 (WP_008807918.1, 328 aa)
  L-homoserine + ATP = O-phospho-L-homoserine + ADP + H(+)
- ThrC, Threonine synthase (COG0498; EC 4.2.3.1): KPK_RS22535 (WP_008807507.1, 426 aa)
  O-phospho-L-homoserine + H2O = L-threonine + phosphate

Pathway or system: Threonine biosynthesis.
